Organism: endosymbiont of Escarpia spicata. Proteins placed by automatic annotation (unreviewed entries).

Member: acyl phosphate:glycerol-3-phosphate acyltransferase (EC 2.3.1.275). Genes: plsY (DIZ78_15885, A0A370DCA4)
  an acyl phosphate + sn-glycerol 3-phosphate = a 1-acyl-sn-glycero-3-phosphate + phosphate [RHEA:34075]
Member: phosphate acyltransferase (EC 2.3.1.274). Genes: plsX (DIZ78_12635, A0A370DHH3)
  a fatty acyl-[ACP] + phosphate = an acyl phosphate + holo-[ACP] [RHEA:42292]

Pathway: phospholipid metabolism (lipid metabolism) in endosymbiont of Escarpia spicata.
